# Enzyme classification > EC_1 oxidoreductases > EC_1.4 oxidoreductase acting on CH-NH2 group of donor

Organism: Vanilla planifolia
Source: MapMan bin assignment (PLAZA 5.0)

Genes assigned to this bin (6):
- HPP92_004087
- HPP92_004102
- HPP92_006284
- HPP92_006726
- HPP92_006727
- HPP92_023354

Identifier: 50.1.4
Parent bin: Enzyme classification > EC_1 oxidoreductases
